FAD biosynthesis in Photobacterium sanctipauli

Class: Cofactor biosynthesis. Proteins placed by automatic annotation (unreviewed entries).

Sub-pathway: FAD from FMN
Step 1 of 1: FAD synthase (EC 2.7.7.2); riboflavin kinase (EC 2.7.1.26). Genes: C9I98_14060 (A0A2T3NRV8)
  FMN + ATP + H(+) = FAD + diphosphate [RHEA:17237]
  riboflavin + ATP = FMN + ADP + H(+) [RHEA:14357]
